# Glycerolipid metabolism - Corynebacterium hindlerae
KEGG pathway chin00561
Organism: Corynebacterium hindlerae (Prokaryotes > Bacteria > Actinomycetota > Corynebacterium)
Derived from the reference map by orthology, which does not show that the pathway is active here.
Class: Metabolism > Lipid metabolism

[Reactions]
  1-Acyl-sn-glycerol 3-phosphate => Phosphatidate. Phosphatidate + CoA <=> 1-Acyl-sn-glycerol 3-phosphate + Acyl-CoA (R02241, EC 2.3.1.51). Catalysed by 1-acyl-sn-glycerol-3-phosphate acyltransferase: J5O04_09860.
  1,2-Diacyl-sn-glycerol => Triacylglycerol. Triacylglycerol + CoA <=> 1,2-Diacyl-sn-glycerol + Acyl-CoA (R02251, EC 2.3.1.20). Catalysed by diacylglycerol O-acyltransferase / trehalose O-mycolyltransferase / mycolyltransferase Ag85: J5O04_00480.
  sn-Glycerol 3-phosphate => Glycerol. sn-Glycerol 3-phosphate + H2O <=> Glycerol + Orthophosphate (R00841, EC 3.1.3.21). Catalysed by glycerol-1-phosphatase: J5O04_08625.
  Glycerol => sn-Glycerol 3-phosphate. ATP + Glycerol <=> ADP + sn-Glycerol 3-phosphate (R00847, EC 2.7.1.30). Catalysed by glycerol kinase: glpK (J5O04_04265).
  D-Glycerate => 2-Phospho-D-glycerate. D-Glycerate + ATP <=> 2-Phospho-D-glycerate + ADP (R08572, EC 2.7.1.165). Catalysed by glycerate 2-kinase: J5O04_06515.
